A KEGG organism pathway
Organism: Dermatophagoides pteronyssinus (European house dust mite) (Eukaryotes > Animals > other Arthropods > Chelicerates)
Derived from the reference map by orthology, which does not show that the pathway is active here.

Reaction sequence 1 (genes listed for only part of it)
(1) 5-Phospho-alpha-D-ribose 1-diphosphate + L-Glutamine => 5-Phosphoribosylamine. 5-Phosphoribosylamine + Diphosphate + L-Glutamate <=> L-Glutamine + 5-Phospho-alpha-D-ribose 1-diphosphate + H2O (R01072, EC 2.4.2.14). Catalysed by amidophosphoribosyltransferase: 113797921.
(2) 5-Phosphoribosylamine => 5'-Phosphoribosylglycinamide. ATP + 5-Phosphoribosylamine + Glycine <=> ADP + Orthophosphate + 5'-Phosphoribosylglycinamide (R04144, EC 6.3.4.13). Catalysed by phosphoribosylamine--glycine ligase / phosphoribosylglycinamide formyltransferase / phosphoribosylformylglycinamidine cyclo-ligase: Gart (113797879).
(3) 5'-Phosphoribosylglycinamide => 5'-Phosphoribosyl-N-formylglycinamide. 10-Formyltetrahydrofolate + 5'-Phosphoribosylglycinamide <=> Tetrahydrofolate + 5'-Phosphoribosyl-N-formylglycinamide (R04325, EC 2.1.2.2). Catalysed by phosphoribosylamine--glycine ligase / phosphoribosylglycinamide formyltransferase / phosphoribosylformylglycinamidine cyclo-ligase: Gart.
(4) 5'-Phosphoribosyl-N-formylglycinamide => 2-(Formamido)-N1-(5'-phosphoribosyl)acetamidine. ATP + 5'-Phosphoribosyl-N-formylglycinamide + L-Glutamine + H2O <=> ADP + Orthophosphate + 2-(Formamido)-N1-(5'-phosphoribosyl)acetamidine + L-Glutamate (R04463, EC 6.3.5.3). Catalysed by phosphoribosylformylglycinamidine synthase: Pfas (113798057).
(5) 2-(Formamido)-N1-(5'-phosphoribosyl)acetamidine => Aminoimidazole ribotide. ATP + 2-(Formamido)-N1-(5'-phosphoribosyl)acetamidine <=> ADP + Orthophosphate + Aminoimidazole ribotide (R04208, EC 6.3.3.1). Catalysed by phosphoribosylamine--glycine ligase / phosphoribosylglycinamide formyltransferase / phosphoribosylformylglycinamidine cyclo-ligase: Gart.
(6) Aminoimidazole ribotide => 5-Carboxyamino-1-(5-phospho-D-ribosyl)imidazole. Reaction R07404. No gene is listed for this step.
(7) 5-Carboxyamino-1-(5-phospho-D-ribosyl)imidazole <=> 1-(5-Phospho-D-ribosyl)-5-amino-4-imidazolecarboxylate. Reaction R07405. No gene is listed for this step.
  Alternative to steps 6-7: Aminoimidazole ribotide <=> 1-(5-Phospho-D-ribosyl)-5-amino-4-imidazolecarboxylate. 1-(5-Phospho-D-ribosyl)-5-amino-4-imidazolecarboxylate <=> Aminoimidazole ribotide + CO2 (R04209, EC 4.1.1.21). Catalysed by phosphoribosylaminoimidazole carboxylase / phosphoribosylaminoimidazole-succinocarboxamide synthase: Paics (113792963).
(8) 1-(5-Phospho-D-ribosyl)-5-amino-4-imidazolecarboxylate <=> 1-(5'-Phosphoribosyl)-5-amino-4-(N-succinocarboxamide)-imidazole. ATP + 1-(5-Phospho-D-ribosyl)-5-amino-4-imidazolecarboxylate + L-Aspartate <=> ADP + Orthophosphate + 1-(5'-Phosphoribosyl)-5-amino-4-(N-succinocarboxamide)-imidazole (R04591, EC 6.3.2.6). Catalysed by phosphoribosylaminoimidazole carboxylase / phosphoribosylaminoimidazole-succinocarboxamide synthase: Paics.
(9) 1-(5'-Phosphoribosyl)-5-amino-4-(N-succinocarboxamide)-imidazole <=> 1-(5'-Phosphoribosyl)-5-amino-4-imidazolecarboxamide. 1-(5'-Phosphoribosyl)-5-amino-4-(N-succinocarboxamide)-imidazole <=> Fumarate + 1-(5'-Phosphoribosyl)-5-amino-4-imidazolecarboxamide (R04559, EC 4.3.2.2). Catalysed by adenylosuccinate lyase: Adsl (113792201).
(10) 1-(5'-Phosphoribosyl)-5-amino-4-imidazolecarboxamide => 1-(5'-Phosphoribosyl)-5-formamido-4-imidazolecarboxamide. 10-Formyltetrahydrofolate + 1-(5'-Phosphoribosyl)-5-amino-4-imidazolecarboxamide <=> Tetrahydrofolate + 1-(5'-Phosphoribosyl)-5-formamido-4-imidazolecarboxamide (R04560, EC 2.1.2.3). Catalysed by phosphoribosylaminoimidazolecarboxamide formyltransferase / IMP cyclohydrolase: 113799496.
(11) 1-(5'-Phosphoribosyl)-5-formamido-4-imidazolecarboxamide <=> IMP. IMP + H2O <=> 1-(5'-Phosphoribosyl)-5-formamido-4-imidazolecarboxamide (R01127, EC 3.5.4.10). Catalysed by phosphoribosylaminoimidazolecarboxamide formyltransferase / IMP cyclohydrolase: 113799496.

Reaction sequence 2
(1) IMP => N6-(1,2-Dicarboxyethyl)-AMP. GTP + IMP + L-Aspartate <=> GDP + Orthophosphate + N6-(1,2-Dicarboxyethyl)-AMP (R01135, EC 6.3.4.4). Catalysed by adenylosuccinate synthase: Adss (113791481).
(2) N6-(1,2-Dicarboxyethyl)-AMP => AMP. N6-(1,2-Dicarboxyethyl)-AMP <=> Fumarate + AMP (R01083, EC 4.3.2.2). Catalysed by adenylosuccinate lyase: Adsl.
(3) AMP <=> ADP. ATP + AMP <=> 2 ADP (R00127, EC 2.7.4.3). Catalysed by adenylate kinase: Ak2 (113789762), 113795379, 113796078, 113798963; adenylate kinase: 113788681. Alternatively: Nucleoside triphosphate + AMP <=> NDP + ADP (R00333, EC 2.7.4.10). Catalysed by nucleoside-triphosphate--adenylate kinase: Ak3 (113789589).
(4) ADP <=> ATP. ATP + NDP <=> ADP + Nucleoside triphosphate (R00331, EC 2.7.4.6). Catalysed by nucleoside-diphosphate kinase: 113791536, awd (113799623).

Reaction sequence 3
(1) IMP => Xanthosine 5'-phosphate. IMP + NAD+ + H2O <=> Xanthosine 5'-phosphate + NADH + H+ (R01130, EC 1.1.1.205). Catalysed by IMP dehydrogenase: ras (113797109).
(2) Xanthosine 5'-phosphate => GMP. ATP + Xanthosine 5'-phosphate + Ammonia <=> AMP + Diphosphate + GMP (R01230, EC 6.3.5.2). Catalysed by GMP synthase (glutamine-hydrolysing): bur (113790332). Alternatively: ATP + Xanthosine 5'-phosphate + L-Glutamine + H2O <=> AMP + Diphosphate + GMP + L-Glutamate (R01231, EC 6.3.5.2). Catalysed by GMP synthase (glutamine-hydrolysing): bur.
(3) GMP <=> GDP. ATP + GMP <=> ADP + GDP (R00332, EC 2.7.4.8). Catalysed by guanylate kinase: 113788644, 113791309, 113792330, 113794096.
(4) GDP <=> GTP. ATP + GDP <=> ADP + GTP (R00330, EC 2.7.4.6). Catalysed by nucleoside-diphosphate kinase: 113791536, awd.

Reaction sequence 4
(1) ADP => dADP. dADP + Thioredoxin disulfide + H2O <=> Thioredoxin + ADP (R02017, EC 1.17.4.1). Catalysed by ribonucleoside-diphosphate reductase subunit M1: 113792415, 113796683, 113798110; ribonucleoside-diphosphate reductase subunit M2: RnrS (113798910).
(2) dADP <=> dATP. ATP + dADP <=> ADP + dATP (R01137, EC 2.7.4.6). Catalysed by nucleoside-diphosphate kinase: 113791536, awd.
(3) New starting compound: GDP => dGDP. dGDP + Thioredoxin disulfide + H2O <=> GDP + Thioredoxin (R02019, EC 1.17.4.1). Catalysed by ribonucleoside-diphosphate reductase subunit M1: 113792415, 113796683, 113798110; ribonucleoside-diphosphate reductase subunit M2: RnrS.
(4) dGDP <=> dGTP. ATP + dGDP <=> ADP + dGTP (R01857, EC 2.7.4.6). Catalysed by nucleoside-diphosphate kinase: 113791536, awd.
(5) New starting compound: CDP => dCDP. dCDP + Thioredoxin disulfide + H2O <=> Thioredoxin + CDP (R02024, EC 1.17.4.1). Catalysed by ribonucleoside-diphosphate reductase subunit M1: 113792415, 113796683, 113798110; ribonucleoside-diphosphate reductase subunit M2: RnrS.
(6) dCDP => dCTP. ATP + dCDP <=> ADP + dCTP (R02326, EC 2.7.4.6). Catalysed by nucleoside-diphosphate kinase: 113791536, awd.
(7) New starting compound: UDP => dUDP. dUDP + Thioredoxin disulfide + H2O <=> Thioredoxin + UDP (R02018, EC 1.17.4.1). Catalysed by ribonucleoside-diphosphate reductase subunit M1: 113792415, 113796683, 113798110; ribonucleoside-diphosphate reductase subunit M2: RnrS.
(8) dUDP => dUTP. ATP + dUDP <=> ADP + dUTP (R02331, EC 2.7.4.6). Catalysed by nucleoside-diphosphate kinase: 113791536, awd.

Reaction sequence 5 (genes listed for only part of it)
(1) AMP => IMP. AMP + H2O <=> IMP + Ammonia (R00181, EC 3.5.4.6). Catalysed by AMP deaminase: AMPdeam (113794000).
(2) IMP => Inosine. IMP + H2O <=> Inosine + Orthophosphate (R01126, EC 3.1.3.5). Catalysed by 5'-nucleotidase: 113795678, 113795788.
(3) From the substrate of step 1: AMP => Adenosine. AMP + H2O <=> Adenosine + Orthophosphate (R00183, EC 3.1.3.5). Catalysed by 5'-nucleotidase: 113795678, 113795788.
(4) Adenosine => Inosine. Reaction R01560. No gene is listed for this step.
(5) Inosine <=> Hypoxanthine. Inosine + Orthophosphate <=> Hypoxanthine + alpha-D-Ribose 1-phosphate (R01863, EC 2.4.2.1). Catalysed by purine-nucleoside phosphorylase: 113790283.
(6) Hypoxanthine => Xanthine. Reaction R01768 or R01769. No gene is listed for this step.
(7) Xanthine => Urate. Reaction R02103 or R02107. No gene is listed for this step.

Reaction sequence 6 (genes listed for only part of it)
(1) GMP => Guanosine. GMP + H2O <=> Guanosine + Orthophosphate (R01227, EC 3.1.3.5). Catalysed by 5'-nucleotidase: 113795678, 113795788.
(2) Guanosine <=> Guanine. Guanosine + Orthophosphate <=> Guanine + alpha-D-Ribose 1-phosphate (R02147, EC 2.4.2.1). Catalysed by purine-nucleoside phosphorylase: 113790283.
(3) Guanine => Xanthine. Reaction R01676. No gene is listed for this step.
(4) Xanthine => Urate. Reaction R02103 or R02107. No gene is listed for this step.

Further reactions
  D-Ribose 5-phosphate => 5-Phospho-alpha-D-ribose 1-diphosphate. ATP + D-Ribose 5-phosphate <=> AMP + 5-Phospho-alpha-D-ribose 1-diphosphate (R01049, EC 2.7.6.1). Catalysed by ribose-phosphate pyrophosphokinase: 113788703, Prps (113798346).
  1-(5'-Phosphoribosyl)-5-amino-4-imidazolecarboxamide <=> 5-Amino-4-imidazolecarboxyamide. 1-(5'-Phosphoribosyl)-5-amino-4-imidazolecarboxamide + Diphosphate <=> 5-Amino-4-imidazolecarboxyamide + 5-Phospho-alpha-D-ribose 1-diphosphate (R04378, EC 2.4.2.7). Catalysed by adenine phosphoribosyltransferase: 113788329, Aprt (113793467).
  Hypoxanthine => IMP. IMP + Diphosphate <=> Hypoxanthine + 5-Phospho-alpha-D-ribose 1-diphosphate (R01132, EC 2.4.2.8). Catalysed by hypoxanthine phosphoribosyltransferase: 113793928, 113796133.
  Adenine <=> Deoxyadenosine. Deoxyadenosine + Orthophosphate <=> Adenine + 2-Deoxy-D-ribose 1-phosphate (R02557, EC 2.4.2.1). Catalysed by purine-nucleoside phosphorylase: 113790283.
  Deoxyadenosine => dAMP. ATP + Deoxyadenosine <=> ADP + dAMP (R02089, EC 2.7.1.145). Catalysed by deoxynucleoside kinase: 113789910.
  dAMP <=> dADP. ATP + dAMP <=> ADP + dADP (R01547, EC 2.7.4.3). Catalysed by adenylate kinase: Ak2, 113795379, 113796078, 113798963; adenylate kinase: 113788681.
  dAMP <=> Deoxyadenosine. dAMP + H2O <=> Deoxyadenosine + Orthophosphate (R02088, EC 3.1.3.5, 3.1.3.89). Catalysed by 5'-nucleotidase: 113795678, 113795788; 5'-deoxynucleotidase: 113789104.
  Deoxyinosine <=> Hypoxanthine. Deoxyinosine + Orthophosphate <=> Hypoxanthine + 2-Deoxy-D-ribose 1-phosphate (R02748, EC 2.4.2.1). Catalysed by purine-nucleoside phosphorylase: 113790283.
  AMP <=> Adenine. AMP + Diphosphate <=> Adenine + 5-Phospho-alpha-D-ribose 1-diphosphate (R00190, EC 2.4.2.7). Catalysed by adenine phosphoribosyltransferase: 113788329, Aprt.
  Adenosine <=> AMP. ATP + Adenosine <=> ADP + AMP (R00185, EC 2.7.1.20). Catalysed by adenosine kinase: 113788513, 113788514, 113793733.
  Adenosine <=> Adenine. Adenosine + Orthophosphate <=> Adenine + alpha-D-Ribose 1-phosphate (R01561, EC 2.4.2.1). Catalysed by purine-nucleoside phosphorylase: 113790283.
  Xanthine => Xanthosine 5'-phosphate. Xanthosine 5'-phosphate + Diphosphate <=> Xanthine + 5-Phospho-alpha-D-ribose 1-diphosphate (R02142, EC 2.4.2.8). Catalysed by hypoxanthine phosphoribosyltransferase: 113793928, 113796133.
  Xanthosine 5'-phosphate => Xanthosine. Xanthosine 5'-phosphate + H2O <=> Xanthosine + Orthophosphate (R02719, EC 3.1.3.5). Catalysed by 5'-nucleotidase: 113795678, 113795788.
  Xanthosine <=> Xanthine. Xanthosine + Orthophosphate <=> Xanthine + alpha-D-Ribose 1-phosphate (R02297, EC 2.4.2.1). Catalysed by purine-nucleoside phosphorylase: 113790283.
  ADP => AMP. ADP + H2O <=> AMP + Orthophosphate (R00122, EC 3.6.1.5). Catalysed by apyrase: 113798542.
  ATP => ADP. ATP + H2O <=> ADP + Orthophosphate (R00086, EC 3.6.1.5). Catalysed by apyrase: 113798542.
  ATP => 3',5'-Cyclic AMP. ATP <=> 3',5'-Cyclic AMP + Diphosphate (R00089, EC 4.6.1.1). Catalysed by adenylate cyclase 1: 113792109; adenylate cyclase 2: 113791828, 113798730; adenylate cyclase 3: 113791730; adenylate cyclase 8: 113796993.
  3',5'-Cyclic AMP => AMP. 3',5'-Cyclic AMP + H2O <=> AMP (R00191, EC 3.1.4.17, 3.1.4.53). Catalysed by cAMP-specific phosphodiesterase 4: 113788540; dual 3',5'-cyclic-AMP and -GMP phosphodiesterase 11: 113790819; calcium/calmodulin-dependent 3',5'-cyclic nucleotide phosphodiesterase: 113797568; high affinity cAMP-specific and IBMX-insensitive 3',5'-cyclic phosphodiesterase 8: 113793671.
  GMP => IMP. IMP + Ammonia + NADP+ <=> GMP + NADPH + H+ (R01134, EC 1.7.1.7). Catalysed by GMP reductase: 113790347.
  Guanine => GMP. GMP + Diphosphate <=> Guanine + 5-Phospho-alpha-D-ribose 1-diphosphate (R01229, EC 2.4.2.8). Catalysed by hypoxanthine phosphoribosyltransferase: 113793928, 113796133.
  GDP => GMP. GDP + H2O <=> GMP + Orthophosphate (R00328, EC 3.6.1.5, 3.6.1.6). Catalysed by apyrase: 113798542; ectonucleoside triphosphate diphosphohydrolase 5/6: 113788983; soluble calcium-activated nucleotidase 1: 113794534, 113796790, 113797960; ectonucleoside triphosphate diphosphohydrolase 4: 113797804.
  dGTP => dGMP. dGTP + H2O <=> dGMP + Diphosphate (R01855, EC 3.6.1.-). Catalysed by XTP/dITP diphosphohydrolase: 113798903.
  dGMP <=> Deoxyguanosine. dGMP + H2O <=> Deoxyguanosine + Orthophosphate (R01968, EC 3.1.3.5, 3.1.3.89). Catalysed by 5'-nucleotidase: 113795678, 113795788; 5'-deoxynucleotidase: 113789104.
  Deoxyguanosine <=> dGMP. ATP + Deoxyguanosine <=> ADP + dGMP (R01967, EC 2.7.1.145). Catalysed by deoxynucleoside kinase: 113789910.
  dGMP <=> dGDP. ATP + dGMP <=> ADP + dGDP (R02090, EC 2.7.4.8). Catalysed by guanylate kinase: 113788644, 113791309, 113792330, 113794096.
  N6-Succino-2-amino-2'-deoxyadenylate => dZMP. N6-Succino-2-amino-2'-deoxyadenylate <=> dZMP + Fumarate (R12851, EC 4.3.2.2). Catalysed by adenylosuccinate lyase: Adsl.
  dZMP => dZDP. dZMP + ATP <=> dZDP + ADP (R12852, EC 2.7.4.8). Catalysed by guanylate kinase: 113788644, 113791309, 113792330, 113794096.
  dZDP => dZTP. dZDP + ATP <=> dZTP + ADP (R12853, EC 2.7.4.6). Catalysed by nucleoside-diphosphate kinase: 113791536, awd.
  Deoxyguanosine <=> Guanine. Deoxyguanosine + Orthophosphate <=> Guanine + 2-Deoxy-D-ribose 1-phosphate (R01969, EC 2.4.2.1). Catalysed by purine-nucleoside phosphorylase: 113790283.
  GTP => GDP. GTP + H2O <=> GDP + Orthophosphate (R00335, EC 3.6.1.5). Catalysed by apyrase: 113798542.
  Guanosine 3',5'-bis(diphosphate) <=> GDP. Guanosine 3',5'-bis(diphosphate) + H2O <=> GDP + Diphosphate (R00336, EC 3.1.7.2). Catalysed by guanosine-3',5'-bis(diphosphate) 3'-pyrophosphohydrolase: Mesh1 (113793075).
  GTP => 3',5'-Cyclic GMP. GTP <=> 3',5'-Cyclic GMP + Diphosphate (R00434, EC 4.6.1.1, 4.6.1.2). Catalysed by guanylate cyclase, other: 113789974, 113792172, 113799245; adenylate cyclase 1: 113792109; adenylate cyclase 2: 113791828, 113798730; adenylate cyclase 3: 113791730; adenylate cyclase 8: 113796993; guanylate cyclase soluble subunit alpha: 113791936; guanylate cyclase soluble subunit beta: 113791951; atrial natriuretic peptide receptor 1: 113790719, 113797871.
  3',5'-Cyclic GMP => GMP. 3',5'-Cyclic GMP + H2O <=> GMP (R01234, EC 3.1.4.17, 3.1.4.35). Catalysed by dual 3',5'-cyclic-AMP and -GMP phosphodiesterase 11: 113790819; calcium/calmodulin-dependent 3',5'-cyclic nucleotide phosphodiesterase: 113797568; retinal rod rhodopsin-sensitive cGMP 3',5'-cyclic phosphodiesterase subunit delta: PrBP (113788875); cGMP-specific 3',5'-cyclic phosphodiesterase, invertebrate: 113790377.
  P1,P3-Bis(5'-adenosyl) triphosphate => ADP. P1,P3-Bis(5'-adenosyl) triphosphate + H2O <=> ADP + AMP (R00187, EC 3.6.1.29). Catalysed by ectonucleotide pyrophosphatase/phosphodiesterase family member 4: 113790131, 113792002.
  ITP => IDP. ITP + H2O <=> IDP + Orthophosphate (R00719, EC 3.6.1.5). Catalysed by apyrase: 113798542.
  IDP <=> ITP. ATP + IDP <=> ADP + ITP (R00722, EC 2.7.4.6). Catalysed by nucleoside-diphosphate kinase: 113791536, awd.
  ITP => IMP. ITP + H2O <=> IMP + Diphosphate (R00720, EC 3.6.1.66). Catalysed by XTP/dITP diphosphohydrolase: 113798903.
  IDP => IMP. IDP + H2O <=> IMP + Orthophosphate (R00961, EC 3.6.1.5, 3.6.1.6). Catalysed by apyrase: 113798542; ectonucleoside triphosphate diphosphohydrolase 5/6: 113788983; soluble calcium-activated nucleotidase 1: 113794534, 113796790, 113797960; ectonucleoside triphosphate diphosphohydrolase 4: 113797804.
  ADP-ribose => D-Ribose 5-phosphate. ADP-ribose + H2O <=> AMP + D-Ribose 5-phosphate (R01054, EC 3.6.1.13, 3.6.1.53). Catalysed by manganese-dependent ADP-ribose/CDP-alcohol diphosphatase: 113799744; ADP-ribose diphosphatase / 8-oxo-dGDP phosphatase / ADP-D-ribose pyrophosphorylase: 113789553; ADP-ribose diphosphatase: 113797451.
  alpha-D-Ribose 1-phosphate <=> D-Ribose 5-phosphate (R01057, EC 5.4.2.2, 5.4.2.7). Catalysed by phosphoglucomutase: Pgm1 (113797254); phosphoglucomutase / phosphopentomutase: 113796663, Pgm2a (113799233).
  XTP => Xanthosine 5'-phosphate. XTP + H2O <=> Xanthosine 5'-phosphate + Diphosphate (R02720, EC 3.6.1.66). Catalysed by XTP/dITP diphosphohydrolase: 113798903.
  dIDP <=> dITP. ATP + dIDP <=> ADP + dITP (R03530, EC 2.7.4.6). Catalysed by nucleoside-diphosphate kinase: 113791536, awd.
  dITP => 2'-Deoxyinosine 5'-phosphate. dITP + H2O <=> 2'-Deoxyinosine 5'-phosphate + Diphosphate (R03531, EC 3.6.1.66). Catalysed by XTP/dITP diphosphohydrolase: 113798903.
  Sulfate => Adenylyl sulfate. ATP + Sulfate <=> Diphosphate + Adenylyl sulfate (R00529, EC 2.7.7.4). Catalysed by 3'-phosphoadenosine 5'-phosphosulfate synthase: Papss (113791870).
  Adenylyl sulfate => 3'-Phosphoadenylyl sulfate. ATP + Adenylyl sulfate <=> ADP + 3'-Phosphoadenylyl sulfate (R00509, EC 2.7.1.25). Catalysed by 3'-phosphoadenosine 5'-phosphosulfate synthase: Papss.

Name of this pathway: Purine metabolism - Dermatophagoides pteronyssinus (European house dust mite)
KEGG pathway dpte00230
Class: Metabolism > Nucleotide metabolism

Modules complete in this genome
  De novo purine biosynthesis, PRPP + glutamine => IMP (M00048)
  Adenine ribonucleotide biosynthesis, IMP => ADP,ATP (M00049)
  Guanine ribonucleotide biosynthesis, IMP => GDP,GTP (M00050)
  Deoxyribonucleotide biosynthesis, ADP/GDP/CDP/UDP => dATP/dGTP/dCTP/dUTP (M00053)
  PRPP biosynthesis, ribose-5P => PRPP (M00005)
